Pentose phosphate pathway in Pediococcus acidilactici ERR2221382
Subsystem of AGORA2 Pediococcus acidilactici ERR2221382, a genome-scale metabolic model of Pediococcus acidilactici ERR2221382, version 2.01. It holds 23 reactions and 28 genes.
Reactions are grouped by the subsystem they have in other AGORA2 strains.

reaction | equation | compartment | EC | gene rule | PMID
Deoxyribokinase | ATP + 2-deoxy-D-ribose → 2-deoxy-D-ribose 5-phosphate(2-) + ADP + H+ | cytoplasm | 2.7.1.15 | ERR2221382.contigs.RAST.CDS.1863 or ERR2221382.contigs.RAST.CDS.1185 | -
2-Deoxy-D-ribose-5-phosphate acetaldehyde-lyase | 2-deoxy-D-ribose 5-phosphate(2-) ⇌ Acetaldehyde + Glyceraldehyde 3-phosphate | cytoplasm | 4.1.2.4 | ERR2221382.contigs.RAST.CDS.417 | -
Transaldolase | Glyceraldehyde 3-phosphate + Sedoheptulose 7-phosphate ⇌ D-Erythrose 4-phosphate + D-Fructose 6-phosphate | cytoplasm | 2.2.1.2 | ERR2221382.contigs.RAST.CDS.660 | -
Sedoheptulose 1,7-bisphosphate D-glyceraldehyde-3-phosphate-lyase | Sedoheptulose 1,7-bisphosphate ⇌ Dihydroxyacetone phosphate + D-Erythrose 4-phosphate | cytoplasm | 4.1.2.13 | ERR2221382.contigs.RAST.CDS.1071 or ERR2221382.contigs.RAST.CDS.833 or ERR2221382.contigs.RAST.CDS.382 | -
Transketolase | D-Erythrose 4-phosphate + D-xylulose 5-phosphate(2-) ⇌ D-Fructose 6-phosphate + Glyceraldehyde 3-phosphate | cytoplasm | 2.2.1.1 | ERR2221382.contigs.RAST.CDS.659 | -
Transketolase | alpha-D-Ribose 5-phosphate + D-xylulose 5-phosphate(2-) ⇌ Glyceraldehyde 3-phosphate + Sedoheptulose 7-phosphate | cytoplasm | 2.2.1.1 | ERR2221382.contigs.RAST.CDS.659 | -
ATPSedoheptulose 7-phosphate 1-phosphotransferase | ATP + Sedoheptulose 7-phosphate → ADP + H+ + Sedoheptulose 1,7-bisphosphate | cytoplasm | 2.7.1.11 | ERR2221382.contigs.RAST.CDS.1580 | -
2-Deoxy-D-Ribose 1-Phosphate 1, 5-Phosphomutase Ec:5.4.2.7 | 2-Deoxy-D-ribose 1-phosphate ⇌ 2-deoxy-D-ribose 5-phosphate(2-) | cytoplasm | 5.4.2.7 | ERR2221382.contigs.RAST.CDS.418 | -
beta-D-Glucose-6-phosphateNADP+ 1-oxoreductase | beta-D-glucose 6-phosphate + NADP+ ⇌ 6-phospho-D-glucono-1,5-lactone + H+ + NADPH | cytoplasm | 1.1.1.49 | ERR2221382.contigs.RAST.CDS.1154 | -
6-Phosphogluconolactonase | 6-phospho-D-glucono-1,5-lactone + H2O → 6-Phospho-D-gluconate + H+ | cytoplasm | 3.1.1.31 | ERR2221382.contigs.RAST.CDS.192 | -
Phosphogluconate Dehydrogenase | 6-Phospho-D-gluconate + NADP+ → CO2 + NADPH + D-ribulose 5-phosphate(2-) | cytoplasm | 1.1.1.351, 1.1.1.44 | ERR2221382.contigs.RAST.CDS.1259 or ERR2221382.contigs.RAST.CDS.1061 or ERR2221382.contigs.RAST.CDS.1766 | -
Ribulose 5-Phosphate 3-Epimerase | D-ribulose 5-phosphate(2-) ⇌ D-xylulose 5-phosphate(2-) | cytoplasm | 5.1.3.1 | ERR2221382.contigs.RAST.CDS.1320 | -
D-Xylulose 5-phosphate D-glyceraldehyde-3-phosphate-lyase | phosphate + D-xylulose 5-phosphate(2-) → Acetyl phosphate + Glyceraldehyde 3-phosphate + H2O | cytoplasm | 4.1.2.22 | ERR2221382.contigs.RAST.CDS.692 | -
Ribose-5-Phosphate Isomerase | alpha-D-Ribose 5-phosphate ⇌ D-ribulose 5-phosphate(2-) | cytoplasm | 5.3.1.6 | ERR2221382.contigs.RAST.CDS.906 | -
phosphogluconate dehydrogenase, NAD-dependent | 6-Phospho-D-gluconate + NAD+ → CO2 + NADH + D-ribulose 5-phosphate(2-) | cytoplasm | - | ERR2221382.contigs.RAST.CDS.1259 or ERR2221382.contigs.RAST.CDS.1766 or ERR2221382.contigs.RAST.CDS.1061 | -
glucose 6-phosphate dehydrogenase | D-Glucose 6-phosphate + NADP+ → 6-phospho-D-glucono-1,5-lactone + H+ + NADPH | cytoplasm | - | ERR2221382.contigs.RAST.CDS.1154 | -
gluconokinase | ATP + D-gluconate → 6-Phospho-D-gluconate + ADP + H+ | cytoplasm | 2.7.1.12 | ERR2221382.contigs.RAST.CDS.1062 or ERR2221382.contigs.RAST.CDS.1752 | -
beta-D-Glucose:NAD+ 1-oxoreductase | beta D-glucose + NAD+ ⇌ Gluconolactone + H+ + NADH | cytoplasm | 1.1.1.47 | ERR2221382.contigs.RAST.CDS.1494 or ERR2221382.contigs.RAST.CDS.576 or ERR2221382.contigs.RAST.CDS.568 | -
beta-D-Glucose:NADP+ 1-oxoreductase | beta D-glucose + NADP+ ⇌ Gluconolactone + H+ + NADPH | cytoplasm | 1.1.1.47 | ERR2221382.contigs.RAST.CDS.568 or ERR2221382.contigs.RAST.CDS.576 or ERR2221382.contigs.RAST.CDS.1494 | -
Phosphopentomutase | alpha-D-Ribose 1-phosphate ⇌ alpha-D-Ribose 5-phosphate | cytoplasm | 5.4.2.-, 5.4.2.2, 5.4.2.7 | ERR2221382.contigs.RAST.CDS.418 | -
Phosphoribosylpyrophosphate Synthetase | ATP + alpha-D-Ribose 5-phosphate ⇌ AMP + H+ + 5-Phospho-alpha-D-ribose 1-diphosphate | cytoplasm | 2.7.6.1 | ERR2221382.contigs.RAST.CDS.750 or ERR2221382.contigs.RAST.CDS.161 | -
Ribokinase | ATP + D-ribose → ADP + H+ + alpha-D-Ribose 5-phosphate | cytoplasm | 2.7.1.15 | ERR2221382.contigs.RAST.CDS.1185 or ERR2221382.contigs.RAST.CDS.1863 | -
Xylulokinase | ATP + D-xylulose → ADP + H+ + D-xylulose 5-phosphate(2-) | cytoplasm | 2.7.1.17 | ERR2221382.contigs.RAST.CDS.396 or ERR2221382.contigs.RAST.CDS.397 or ERR2221382.contigs.RAST.CDS.1802 | -